Pathway: N-Glycan biosynthesis - Contarinia nasturtii (swede midge)
KEGG pathway cns00510
Organism: Contarinia nasturtii (swede midge) (Eukaryotes > Animals > Insects > Diptera)
The steps and any description are KEGG's general ones. This genome's genes are matched to them by orthology.
Class: Metabolism > Glycan biosynthesis and metabolism

N-glycans or asparagine-linked glycans are major constituents of glycoproteins in eukaryotes. N-glycans are covalently attached to asparagine with the consensus sequence of Asn-X-Ser/Thr by an N-glycosidic bond, GlcNAc b1- Asn. Biosynthesis of N-glycans begins on the cytoplasmic face of the ER membrane with the transferase reaction of UDP-GlcNAc and the lipid-like precursor P-Dol (dolichol phosphate) to generate GlcNAc a1- PP-Dol. After sequential addition of monosaccharides by ALG glycosyltransferases, the N-glycan precursor is attached by the OST (oligosaccharyltransferase) complex to the polypeptide chain that is being synthesized and translocated through the ER membrane. The protein-bound N-glycan precursor is subsequently trimmed, extended, and modified in the ER and Golgi by a complex series of reactions catalyzed by membrane-bound glycosidases and glycosyltransferases. N-glycans thus synthesized are classified into three types: high-mannose type, complex type, and hybrid type. Defects in N-glycan biosynthesis lead to a variety of human diseases known as congenital disorders of glycosylation.

[N-glycan precursor biosynthesis (module M00055, complete in this genome)]
(1) Dolichyl phosphate => N-Acetyl-D-glucosaminyldiphosphodolichol. UDP-N-acetyl-alpha-D-glucosamine + Dolichyl phosphate <=> UMP + N-Acetyl-D-glucosaminyldiphosphodolichol (R05969, EC 2.7.8.15). Catalysed by UDP-N-acetylglucosamine--dolichyl-phosphate N-acetylglucosaminephosphotransferase: Alg7 (116341562).
(2) N-Acetyl-D-glucosaminyldiphosphodolichol => N,N'-Chitobiosyldiphosphodolichol. UDP-N-acetyl-D-glucosamine + N-Acetyl-D-glucosaminyldiphosphodolichol <=> UDP + N,N'-Chitobiosyldiphosphodolichol (R05970, EC 2.4.1.141). Catalysed by beta-1,4-N-acetylglucosaminyltransferase: Alg13 (116338344); beta-1,4-N-acetylglucosaminyltransferase: Alg14 (116343568).
(3) N,N'-Chitobiosyldiphosphodolichol => (GlcNAc)2 (Man)1 (PP-Dol)1. GDP-D-mannose + N,N'-Chitobiosyldiphosphodolichol <=> GDP + G00003 (R05972, EC 2.4.1.142). Catalysed by beta-1,4-mannosyltransferase: Alg1 (116342341).
(4) (GlcNAc)2 (Man)1 (PP-Dol)1 => (GlcNAc)2 (Man)2 (PP-Dol)1. GDP-D-mannose + G00003 <=> GDP + G00004 (R05973, EC 2.4.1.132). Catalysed by alpha-1,3/alpha-1,6-mannosyltransferase: Alg2 (116347693).
(5) (GlcNAc)2 (Man)2 (PP-Dol)1 => (GlcNAc)2 (Man)3 (PP-Dol)1. GDP-D-mannose + G00004 <=> GDP + G00005 (R06238, EC 2.4.1.257). Catalysed by alpha-1,3/alpha-1,6-mannosyltransferase: Alg2.
(6) (GlcNAc)2 (Man)3 (PP-Dol)1 => (GlcNAc)2 (Man)4 (PP-Dol)1. G00005 + GDP-D-mannose <=> G10526 + GDP (R06127, EC 2.4.1.131). Catalysed by alpha-1,2-mannosyltransferase: Alg11 (116347600).
(7) (GlcNAc)2 (Man)4 (PP-Dol)1 => (GlcNAc)2 (Man)5 (PP-Dol)1. G10526 + GDP-D-mannose <=> G00006 + GDP (R06128, EC 2.4.1.131). Catalysed by alpha-1,2-mannosyltransferase: Alg11.
(8) (GlcNAc)2 (Man)5 (PP-Dol)1 => (GlcNAc)2 (Man)6 (PP-Dol)1. Dolichyl phosphate D-mannose + G00006 <=> Dolichyl phosphate + G10595 (R06258, EC 2.4.1.258). Catalysed by alpha-1,3-mannosyltransferase: Alg3 (116346935).
(9) (GlcNAc)2 (Man)6 (PP-Dol)1 => (GlcNAc)2 (Man)7 (PP-Dol)1. Dolichyl phosphate D-mannose + G10595 <=> Dolichyl phosphate + G10596 (R06259, EC 2.4.1.259). Catalysed by alpha-1,2-mannosyltransferase: Alg9 (116339469).
(10) (GlcNAc)2 (Man)7 (PP-Dol)1 => (GlcNAc)2 (Man)8 (PP-Dol)1. Dolichyl phosphate D-mannose + G10596 <=> Dolichyl phosphate + G10597 (R06260, EC 2.4.1.260). Catalysed by alpha-1,6-mannosyltransferase: Alg12 (116338790).
(11) (GlcNAc)2 (Man)8 (PP-Dol)1 => (GlcNAc)2 (Man)9 (PP-Dol)1. Dolichyl phosphate D-mannose + G10597 <=> Dolichyl phosphate + G00007 (R06261, EC 2.4.1.261). Catalysed by alpha-1,2-mannosyltransferase: Alg9.
(12) From the substrate of step 1: Dolichyl phosphate => Dolichyl beta-D-glucosyl phosphate. UDP-glucose + Dolichyl phosphate <=> UDP + Dolichyl beta-D-glucosyl phosphate (R01005, EC 2.4.1.117). Catalysed by dolichyl-phosphate beta-glucosyltransferase: wol (116341257).
(13) Dolichyl beta-D-glucosyl phosphate + (GlcNAc)2 (Man)9 (PP-Dol)1 => (Glc)1 (GlcNAc)2 (Man)9 (PP-Dol)1. Dolichyl D-glucosyl phosphate + G00007 <=> Dolichyl phosphate + G10598 (R06262, EC 2.4.1.267). Catalysed by alpha-1,3-glucosyltransferase: gny (116341757).
(14) (Glc)1 (GlcNAc)2 (Man)9 (PP-Dol)1 => (Glc)2 (GlcNAc)2 (Man)9 (PP-Dol)1. Dolichyl D-glucosyl phosphate + G10598 <=> Dolichyl phosphate + G10599 (R06263, EC 2.4.1.265). Catalysed by alpha-1,3-glucosyltransferase: 116340651, 116343739.
(15) (Glc)2 (GlcNAc)2 (Man)9 (PP-Dol)1 => (Glc)3 (GlcNAc)2 (Man)9 (PP-Dol)1. Dolichyl D-glucosyl phosphate + G10599 <=> Dolichyl phosphate + G00008 (R06264, EC 2.4.1.256). Catalysed by alpha-1,2-glucosyltransferase: Alg10 (116342532).

[N-glycan precursor trimming (module M00073, complete in this genome)]
(1) (Glc)3 (GlcNAc)2 (Man)9 (Asn)1 => (Glc)2 (GlcNAc)2 (Man)9 (Asn)1. H2O + G00009 <=> beta-D-Glucose + G00171 (R05979, EC 3.2.1.106). Catalysed by mannosyl-oligosaccharide glucosidase: GCS1 (116346122).
(2) (Glc)2 (GlcNAc)2 (Man)9 (Asn)1 => (Glc)1 (GlcNAc)2 (Man)9 (Asn)1. H2O + G00171 <=> D-Glucose + G00010 (R05980, EC 3.2.1.207). Catalysed by mannosyl-oligosaccharide alpha-1,3-glucosidase: 116347114, GCS2alpha (116341862), 116341889, 116341890.
(3) (Glc)1 (GlcNAc)2 (Man)9 (Asn)1 => (GlcNAc)2 (Man)9 (Asn)1. H2O + G00010 <=> D-Glucose + G00011 (R05981, EC 3.2.1.207). Catalysed by mannosyl-oligosaccharide alpha-1,3-glucosidase: 116347114, GCS2alpha, 116341889, 116341890.
(4) (GlcNAc)2 (Man)9 (Asn)1 => (GlcNAc)2 (Man)8 (Asn)1. H2O + G00011 <=> D-Mannose + G10694 (R06722, EC 3.2.1.209). Catalysed by endoplasmic reticulum Man9GlcNAc2 1,2-alpha-mannosidase: alpha-Man-Ib (116345876).
(5) (GlcNAc)2 (Man)8 (Asn)1 => (GlcNAc)2 (Man)5 (Asn)1. G10694 + 3 H2O <=> G00012 + 3 D-Mannose (R12479, EC 3.2.1.113). Catalysed by mannosyl-oligosaccharide alpha-1,2-mannosidase: alpha-Man-Ia (116346369), 116348779, 116349525.

[N-glycan biosynthesis, complex type (module M00075, partly present)]
(1) (GlcNAc)3 (Man)5 (Asn)1 => (GlcNAc)3 (Man)3 (Asn)1. G00013 + 2 H2O <=> G00014 + 2 alpha-D-Mannose (R05984, EC 3.2.1.114). Catalysed by alpha-mannosidase II: alpha-Man-IIa (116349279).
(2) (GlcNAc)3 (Man)3 (Asn)1 => (GlcNAc)4 (Man)3 (Asn)1. UDP-N-acetyl-D-glucosamine + G00014 <=> UDP + G00015 (R05985, EC 2.4.1.143). Catalysed by alpha-1,6-mannosyl-glycoprotein beta-1,2-N-acetylglucosaminyltransferase: 116341843, 116341969, 116341970.
(3) (GlcNAc)4 (Man)3 (Asn)1 => (GlcNAc)5 (Man)3 (Asn)1. UDP-N-acetyl-D-glucosamine + G00015 <=> UDP + G00019 (R05986, EC 2.4.1.144). Catalysed by beta-1,4-mannosyl-glycoprotein beta-1,4-N-acetylglucosaminyltransferase: 116341561.
(4) From the product of step 2: (GlcNAc)4 (Man)3 (Asn)1 => (GlcNAc)5 (Man)3 (Asn)1. UDP-N-acetyl-D-glucosamine + G00015 <=> UDP + G00020 (R05987, EC 2.4.1.145). Catalysed by alpha-1,3-mannosylglycoprotein beta-1,4-N-acetylglucosaminyltransferase A/B: Mgat4a (116345805).
(5) (GlcNAc)5 (Man)3 (Asn)1 => (GlcNAc)6 (Man)3 (Asn)1. Reaction R05991. No gene is listed for this step.
(6) (GlcNAc)6 (Man)3 (Asn)1 => (GlcNAc)7 (Man)3 (Asn)1. Reaction R05992. No gene is listed for this step.
(7) From the product of step 2: (GlcNAc)4 (Man)3 (Asn)1 => Core fucose. GDP-L-fucose + G00015 <=> GDP + Core fucose (R05988, EC 2.4.1.68). Catalysed by glycoprotein 6-alpha-L-fucosyltransferase: FucT6 (116344635).
(8) Core fucose => (Gal)2 (GlcNAc)4 (LFuc)1 (Man)3 (Asn)1. Reaction R05989. No gene is listed for this step.
(9) (Gal)2 (GlcNAc)4 (LFuc)1 (Man)3 (Asn)1 => DS 3. Reaction R05990. No gene is listed for this step.

[Further reactions]
(Glc)3 (GlcNAc)2 (Man)9 (PP-Dol)1 + Protein asparagine => Dolichyl diphosphate + (Glc)3 (GlcNAc)2 (Man)9 (Asn)1. Protein asparagine + G00008 <=> Dolichyl diphosphate + G00009 (R05976, EC 2.4.99.18). Catalysed by dolichyl-diphosphooligosaccharide---protein glycosyltransferase: Stt3B (116345218), Stt3A (116343652); dolichyl-diphosphooligosaccharide---protein glycosyltransferase subunit 1 (ribophorin I): 116351137; dolichyl-diphosphooligosaccharide---protein glycosyltransferase subunit 2 (ribophorin II): OstDelta (116343701); dolichyl-diphosphooligosaccharide---protein glycosyltransferase subunit DAD1/OST2: Dad1 (116341592); dolichyl-diphosphooligosaccharide---protein glycosyltransferase subunit DDOST/WBP1: Ost48 (116346392); dolichyl-diphosphooligosaccharide---protein glycosyltransferase subunit MAGT1/TUSC3: Ostgamma (116337449); oligosaccharyltransferase complex subunit OSTC: 116346296; transmembrane protein 258: kud (116336698).
Dolichol => Dolichyl phosphate. CTP + Dolichol <=> CDP + Dolichyl phosphate (R01018, EC 2.7.1.108). Catalysed by dolichol kinase: Dolk (116342588).
GDP-mannose + Dolichyl phosphate => Dolichyl phosphate D-mannose. GDP-mannose + Dolichyl phosphate <=> GDP + Dolichyl phosphate D-mannose (R01009, EC 2.4.1.83). Catalysed by dolichol-phosphate mannosyltransferase: Dpm1 (116341742); dolichol-phosphate mannosyltransferase subunit 3: Dpm3 (116338766).
(GlcNAc)2 (Man)5 (Asn)1 => (GlcNAc)3 (Man)5 (Asn)1. UDP-N-acetyl-D-glucosamine + G00012 <=> UDP + G00013 (R05983, EC 2.4.1.101). Catalysed by alpha-1,3-mannosyl-glycoprotein beta-1,2-N-acetylglucosaminyltransferase: 116351915.
Dolichyl diphosphate => Dolichyl phosphate. Dolichyl diphosphate + H2O <=> Dolichyl phosphate + Orthophosphate (R01004, EC 3.6.1.43). Catalysed by dolichyldiphosphatase: 116352024.
Polyprenol => Dolichol. Dolichol + NADP+ <=> Polyprenol + NADPH + H+ (R12299, EC 1.3.1.94). Catalysed by 3-oxo-5-alpha-steroid 4-dehydrogenase 3 / polyprenol reductase: 116348428.
ditrans,polycis-Polyprenal => Dolichal. Dolichal + NADP+ <=> ditrans,polycis-Polyprenal + NADPH + H+ (R13444, EC 1.3.1.94). Catalysed by 3-oxo-5-alpha-steroid 4-dehydrogenase 3 / polyprenol reductase: 116348428.

[Interactions and regulation (reference wiring, genes placed by orthology)]
alpha-Man-Ib is linked to alpha-Man-Ia/116348779 [MAN1A_C]/116349525 [MAN1A_C] (relation type not given).
alpha-Man-Ia/116348779 [MAN1A_C]/116349525 [MAN1A_C] is linked to 116351915 [MGAT1] (relation type not given).

[Modules complete in this genome]
N-glycan precursor biosynthesis (M00055)
N-glycosylation by oligosaccharyltransferase (M00072)
N-glycan precursor trimming (M00073)
